Organism: Leptospira wolbachii serovar Codice str. CDC. Proteins placed by automatic annotation (unreviewed entries).

Member: thymidylate synthase (FAD) (EC 2.1.1.148). Genes: thyX (LEP1GSC195_3487, R9A4Y2)
  dUMP + (6R)-5,10-methylene-5,6,7,8-tetrahydrofolate + NADPH + H(+) = dTMP + (6S)-5,6,7,8-tetrahydrofolate + NADP(+) [RHEA:29043]

Pathway: dTTP biosynthesis (pyrimidine metabolism) in Leptospira wolbachii serovar Codice str. CDC.
